Organism: Salvator merianae. Proteins placed by automatic annotation (unreviewed entries).

Sub-pathway: S-adenosyl-L-methionine from L-methionine
Step 1 of 1: methionine adenosyltransferase (EC 2.5.1.6). Genes: ENSSMRG00000008607.1 (A0A8D0DKJ2), ENSSMRG00000019819.1 (A0A8D0E3K8)
  L-methionine + ATP + H2O = S-adenosyl-L-methionine + phosphate + diphosphate [RHEA:21080]

Not placed at a step:
Other members. Genes: ENSSMRG00000003581.1 (A0A8D0B9V8)

Pathway: S-adenosyl-L-methionine biosynthesis (amino-acid biosynthesis) in Salvator merianae.
